A KEGG organism pathway
Organism: Bifidobacterium dentium Bd1 (Prokaryotes > Bacteria > Actinomycetota > Bifidobacterium)
Projected from a reference pathway through KEGG orthologs, so not all of it need apply to this organism.

[Reaction sequence 1]
1) Acetyl-CoA <=> Acetyl phosphate. Acetyl-CoA + Orthophosphate <=> CoA + Acetyl phosphate (R00230, EC 2.3.1.8). Catalysed by phosphate acetyltransferase: pta (BDP_1007).
2) Acetyl phosphate <=> Acetate. ATP + Acetate <=> ADP + Acetyl phosphate (R00315, EC 2.7.2.1). Catalysed by acetate kinase: ackA (BDP_1008).

[Further reactions]
  L-Cysteate => Taurine. L-Cysteate <=> Taurine + CO2 (R01682, EC 4.1.1.15). Catalysed by glutamate decarboxylase: gadB (BDP_1749).
  3-Sulfino-L-alanine => Hypotaurine. 3-Sulfino-L-alanine <=> Hypotaurine + CO2 (R02466, EC 4.1.1.15). Catalysed by glutamate decarboxylase: gadB.

[Compounds on the reference map, across all species]
Pyruvate; Acetyl-CoA; L-Glutamate; 2-Oxoglutarate; Acetate; L-Alanine; Acetaldehyde; Sulfite; L-Cysteine; Acetyl phosphate; Taurine; L-Cysteate; Hypotaurine; Sulfoacetaldehyde; 3-Sulfino-L-alanine; Cysteamine; Taurocyamine; N-Phosphotaurocyamine; Taurocholate; 2-Hydroxyethanesulfonate; 5-L-Glutamyl-taurine; Aminoacetaldehyde; Sulfoacetate; Sulfoacetyl-CoA

Name of this pathway: Taurine and hypotaurine metabolism - Bifidobacterium dentium Bd1
KEGG pathway bde00430
Class: Metabolism > Metabolism of other amino acids

[Modules complete in this genome]
  Phosphate acetyltransferase-acetate kinase pathway, acetyl-CoA => acetate (M00579)

[Related pathways]
  Cysteine and methionine metabolism; Cyanoamino acid metabolism; Glutathione metabolism; Pyruvate metabolism; Sulfur metabolism
